Prostaglandin biosynthesis in Actinidia chinensis var. chinensis

Class: Lipid metabolism. Proteins placed by automatic annotation (unreviewed entries).

Member: prostaglandin-E synthase (EC 5.3.99.3). Genes: CEY00_Acc23543 (A0A2R6Q061), CEY00_Acc08102 (A0A2R6RDQ7)
  prostaglandin H2 = prostaglandin E2 [RHEA:12893]
  prostaglandin H2 = (12S)-hydroxy-(5Z,8E,10E)-heptadecatrienoate + malonaldehyde [RHEA:48644]
